Arginine and proline metabolism - Temnothorax longispinosus
KEGG pathway tln00330
Organism: Temnothorax longispinosus (Eukaryotes > Animals > Insects > Hymenoptera)
Genes are placed on KEGG's reference pathway by orthology. The organism may not use every step.
Only part of this genome's gene assignments is listed here.
Class: Metabolism > Amino acid metabolism

Proline biosynthesis, glutamate => proline (module M00015, complete in this genome):
1. L-Glutamate => L-Glutamyl 5-phosphate. ATP + L-Glutamate <=> ADP + L-Glutamyl 5-phosphate (R00239, EC 2.7.2.11). Catalysed by delta-1-pyrroline-5-carboxylate synthetase: P5cs (139825409).
2. L-Glutamyl 5-phosphate => L-Glutamate 5-semialdehyde. L-Glutamate 5-semialdehyde + Orthophosphate + NADP+ <=> L-Glutamyl 5-phosphate + NADPH + H+ (R03313, EC 1.2.1.41). Catalysed by delta-1-pyrroline-5-carboxylate synthetase: P5cs.
3. L-Glutamate 5-semialdehyde <=> (S)-1-Pyrroline-5-carboxylate. L-Glutamate 5-semialdehyde <=> (S)-1-Pyrroline-5-carboxylate + H2O (R03314). Non-enzymatic.
4. (S)-1-Pyrroline-5-carboxylate <=> L-Proline. L-Proline + NADP+ <=> (S)-1-Pyrroline-5-carboxylate + NADPH + H+ (R01251, EC 1.5.1.2). Catalysed by pyrroline-5-carboxylate reductase: 139818817, P5cr (139824672).

Proline metabolism (module M00972, complete in this genome):
1. L-Ornithine <=> L-Glutamate 5-semialdehyde. Reaction R00667.
2. L-Glutamate 5-semialdehyde <=> (S)-1-Pyrroline-5-carboxylate. L-Glutamate 5-semialdehyde <=> (S)-1-Pyrroline-5-carboxylate + H2O (R03314). Non-enzymatic.
3. (S)-1-Pyrroline-5-carboxylate <=> L-Proline. L-Proline + NAD+ <=> (S)-1-Pyrroline-5-carboxylate + NADH + H+ (R01248, EC 1.5.1.2). Catalysed by pyrroline-5-carboxylate reductase: 139818817, P5cr. Alternatively: Reaction R01251 (139818817, P5cr), as in step 4 of module M00015.
4. L-Proline => (S)-1-Pyrroline-5-carboxylate. L-Proline + Quinone <=> (S)-1-Pyrroline-5-carboxylate + Hydroquinone (R01253, EC 1.5.5.2). Catalysed by proline dehydrogenase: Slga (139819076).

Polyamine biosynthesis, arginine => ornithine => putrescine (module M00134, complete in this genome):
1. L-Arginine => L-Ornithine. L-Arginine + H2O <=> L-Ornithine + Urea (R00551, EC 3.5.3.1). Catalysed by arginase: Arg (139808449).
2. L-Ornithine => Putrescine. L-Ornithine <=> Putrescine + CO2 (R00670, EC 4.1.1.17). Catalysed by ornithine decarboxylase: 139814770.

Polyamine biosynthesis, arginine => agmatine => putrescine => spermidine (module M00133, partly present):
1. L-Arginine => Agmatine. Reaction R00566.
2. Agmatine => Putrescine. Reaction R01157.
3. New starting compound: S-Adenosyl-L-methionine => S-Adenosylmethioninamine. S-Adenosyl-L-methionine + H+ <=> S-Adenosylmethioninamine + CO2 (R00178, EC 4.1.1.50). Catalysed by S-adenosylmethionine decarboxylase: Samdc (139821982).
4. S-Adenosylmethioninamine + Putrescine => Spermidine. S-Adenosylmethioninamine + Putrescine <=> 5'-Methylthioadenosine + Spermidine (R01920, EC 2.5.1.16). Catalysed by spermidine synthase: Spds (139813345).

Further reactions:
N4-Acetylaminobutanal => 4-Acetamidobutanoate. N4-Acetylaminobutanal + NAD+ + H2O <=> 4-Acetamidobutanoate + NADH + H+ (R05050, EC 1.2.1.3). Catalysed by aldehyde dehydrogenase (NAD+): 139810902, Aldh (139814083); aldehyde dehydrogenase family 7 member A1: Aldh7a1 (139825289).
L-Glutamate 5-semialdehyde => L-Glutamate. L-Glutamate 5-semialdehyde + NADP+ + H2O <=> L-Glutamate + NADPH + H+ (R13148, EC 1.2.1.88). Catalysed by 1-pyrroline-5-carboxylate dehydrogenase: P5cdh1 (139813406).
L-Arginine => L-Arginine phosphate. ATP + L-Arginine <=> ADP + L-Arginine phosphate (R00554, EC 2.7.3.3). Catalysed by arginine kinase: Argk1 (139816976).
L-Arginine => N(omega)-Hydroxyarginine. L-Arginine + Oxygen + NADPH + H+ <=> N(omega)-Hydroxyarginine + NADP+ + H2O (R00558, EC 1.14.13.39). Catalysed by nitric-oxide synthase, brain: Nos (139812518).
N(omega)-Hydroxyarginine => Nitric oxide. NADPH + 2 N(omega)-Hydroxyarginine + 2 Oxygen + H+ <=> NADP+ + 2 Nitric oxide + 2 L-Citrulline + 2 H2O (R00111, EC 1.14.13.39). Catalysed by nitric-oxide synthase, brain: Nos.
4-Aminobutanoate => Homocarnosine. Homocarnosine + H2O <=> 4-Aminobutanoate + L-Histidine (R01992, EC 3.4.13.18). Catalysed by cytosolic nonspecific dipeptidase: Cndp2 (139815613).
4-Aminobutyraldehyde => 4-Aminobutanoate. 4-Aminobutyraldehyde + NADP+ + H2O <=> 4-Aminobutanoate + NADPH + H+ (R01986, EC 1.2.1.3). Catalysed by aldehyde dehydrogenase (NAD+): 139810902, Aldh; aldehyde dehydrogenase family 7 member A1: Aldh7a1.
4-Aminobutyraldehyde => 4-Aminobutanoate. 4-Aminobutyraldehyde + NAD+ + H2O <=> 4-Aminobutanoate + NADH + H+ (R02549, EC 1.2.1.3). Catalysed by aldehyde dehydrogenase (NAD+): 139810902, Aldh; aldehyde dehydrogenase family 7 member A1: Aldh7a1.
S-Adenosylmethioninamine + Spermidine => Spermine. S-Adenosylmethioninamine + Spermidine <=> 5'-Methylthioadenosine + Spermine (R02869, EC 2.5.1.22). Catalysed by spermine synthase: Sms (139819758).
L-Glutamate 5-semialdehyde => L-Glutamate. L-Glutamate 5-semialdehyde + NAD+ + H2O <=> L-Glutamate + NADH + H+ (R00245, EC 1.2.1.88). Catalysed by 1-pyrroline-5-carboxylate dehydrogenase: P5cdh1.
(S)-1-Pyrroline-5-carboxylate => L-Glutamate. (S)-1-Pyrroline-5-carboxylate + NAD+ + 2 H2O <=> L-Glutamate + NADH + H+ (R00707, EC 1.2.1.88). Catalysed by 1-pyrroline-5-carboxylate dehydrogenase: P5cdh1.
L-Proline => Hydroxyproline. L-Proline + 2-Oxoglutarate + Oxygen <=> Hydroxyproline + Succinate + CO2 (R01252, EC 1.14.11.2). Catalysed by prolyl 4-hydroxylase: Ph4alphaefb (139818792).
L-1-Pyrroline-3-hydroxy-5-carboxylate => Hydroxyproline. Hydroxyproline + NAD+ <=> L-1-Pyrroline-3-hydroxy-5-carboxylate + NADH + H+ (R03291, EC 1.5.1.2). Catalysed by pyrroline-5-carboxylate reductase: 139818817, P5cr.
L-1-Pyrroline-3-hydroxy-5-carboxylate => Hydroxyproline. Hydroxyproline + NADP+ <=> L-1-Pyrroline-3-hydroxy-5-carboxylate + NADPH + H+ (R03293, EC 1.5.1.2). Catalysed by pyrroline-5-carboxylate reductase: 139818817, P5cr.
L-4-Hydroxyglutamate semialdehyde => L-erythro-4-Hydroxyglutamate. L-erythro-4-Hydroxyglutamate + NADH + H+ <=> L-4-Hydroxyglutamate semialdehyde + NAD+ + H2O (R05051, EC 1.2.1.88). Catalysed by 1-pyrroline-5-carboxylate dehydrogenase: P5cdh1.
L-erythro-4-Hydroxyglutamate => (4R)-4-Hydroxy-2-oxoglutarate. L-erythro-4-Hydroxyglutamate + 2-Oxoglutarate <=> (4R)-4-Hydroxy-2-oxoglutarate + L-Glutamate (R05052, EC 2.6.1.1). Catalysed by aspartate aminotransferase, cytoplasmic: Got1 (139808414); aspartate aminotransferase, mitochondrial: Got2 (139818659).
L-1-Pyrroline-3-hydroxy-5-carboxylate => L-erythro-4-Hydroxyglutamate. L-1-Pyrroline-3-hydroxy-5-carboxylate + NAD+ + 2 H2O <=> L-erythro-4-Hydroxyglutamate + NADH + H+ (R04444, EC 1.2.1.88). Catalysed by 1-pyrroline-5-carboxylate dehydrogenase: P5cdh1.
L-1-Pyrroline-3-hydroxy-5-carboxylate => L-erythro-4-Hydroxyglutamate. L-1-Pyrroline-3-hydroxy-5-carboxylate + NADP+ + 2 H2O <=> L-erythro-4-Hydroxyglutamate + NADPH + H+ (R04445, EC 1.2.1.88). Catalysed by 1-pyrroline-5-carboxylate dehydrogenase: P5cdh1.
D-Proline => 1-Pyrroline-2-carboxylate. D-Proline + Oxygen <=> 1-Pyrroline-2-carboxylate + Hydrogen peroxide (R02894, EC 1.4.3.3). Catalysed by D-amino-acid oxidase: 139818403.
Peptide => L-Proline. Peptide + H2O <=> L-Proline + Peptide (R00135, EC 3.4.11.5). Catalysed by cytosol aminopeptidase: 139825264.

Modules complete in this genome:
Polyamine biosynthesis, arginine => ornithine => putrescine (M00134)
Proline biosynthesis, glutamate => proline (M00015)
Proline degradation, proline => glutamate (M00970)
Proline metabolism (M00972)
